Glyoxylate Metabolism in Cyclobacterium marinum DSM 745
Subsystem of EMBL GEMs Cyclobacterium marinum DSM 745, a genome-scale metabolic model of Cyclobacterium marinum DSM 745. It holds 3 reactions and 2 genes.
The model file names no subsystems; reactions are grouped by the subsystem or pathway that their identifiers have in BiGG, VMH, KEGG or MetaCyc, so a group may be only a fragment of its pathway.

1. Glycerate kinase, EC 2.7.1.31
   ATP + (R)-Glycerate => 3-Phospho-D-glycerate + ADP + H+  (cytosol)
   Genes: WP_014021240.1

2. Glycolate dehydrogenase (NAD), EC 1.1.1.79
   Glyoxylate + H+ + NADH => Glycolate + NAD+  (cytosol)
   Genes: WP_014018903.1

3. Glycolate dehydrogenase (NADP), EC 1.1.1.79
   Glyoxylate + H+ + NADPH => Glycolate + NADP+  (cytosol)
   Genes: WP_014018903.1

Genes: WP_014021240.1, WP_014018903.1